A KEGG organism pathway
Organism: Lysobacter firmicutimachus (Prokaryotes > Bacteria > other Gammaproteobacteria > Lysobacter)
The steps and any description are KEGG's general ones. This genome's genes are matched to them by orthology.
Only part of this genome's gene assignments is listed here.

## Genes
  ppk1 (ABU614_14165): polyphosphate kinase [K00937; EC 2.7.4.1]
  pnp (ABU614_19305): polyribonucleotide nucleotidyltransferase [K00962; EC 2.7.7.8]
  rho (ABU614_08025): transcription termination factor Rho [K03628]
  rhlB (ABU614_08035): ATP-dependent RNA helicase RhlB [K03732; EC 5.6.2.7]
  dnaK (ABU614_17055): molecular chaperone DnaK [K04043]
  groL (ABU614_02585): chaperonin GroEL [K04077; EC 5.6.1.7]
  ABU614_20255: DEAD/DEAH box helicase [K05592; EC 5.6.2.7]
  ppk2 (ABU614_12095): polyphosphate kinase [K22468; EC 2.7.4.34]

This pathway is RNA degradation - Lysobacter firmicutimachus.
KEGG pathway lfh03018
Class: Genetic Information Processing > Folding, sorting and degradation
